Protein lipoylation via endogenous pathway in Pontibacter burrus

Class: Protein modification. Proteins placed by automatic annotation (unreviewed entries).

Sub-pathway: protein N(6)-(lipoyl)lysine from octanoyl-[acyl-carrier-protein]
Step 1 of 2: lipoyl(octanoyl) transferase (EC 2.3.1.181). Genes: lipB (GXP69_02450, A0A6B3LNA7)
  octanoyl-[ACP] + L-lysyl-[protein] = N(6)-octanoyl-L-lysyl-[protein] + holo-[ACP] + H(+) [RHEA:17665]
Step 2 of 2: lipoyl synthase (EC 2.8.1.8). Genes: lipA (GXP69_02315, A0A6B3LRA3)
  [[Fe-S] cluster scaffold protein carrying a second [4Fe-4S](2+) cluster] + N(6)-octanoyl-L-lysyl-[protein] + 2 oxidized [2Fe-2S]-[ferredoxin] + 2 S-adenosyl-L-methionine + 4 H(+) = [[Fe-S] cluster scaffold protein] + N(6)-[(R)-dihydrolipoyl]-L-lysyl-[protein] + 4 Fe(3+) + 2 hydrogen sulfide + 2 5'-deoxyadenosine + 2 L-methionine + 2 reduced [2Fe-2S]-[ferredoxin] [RHEA:16585]
